Organism: Homo sapiens

Predicted complexes listed under this subunit:
1. [this subunit], AGFG1 [hu.MAP]
2. AGFG2, [this subunit], AGFG1 [hu.MAP2]
3. [this subunit], AGFG1, MPP1, BROX [hu.MAP]

Subunit: BLVRB